One subsystem of EMBL GEMs Gordonia bronchialis DSM 43247, a genome-scale metabolic model of Gordonia bronchialis DSM 43247: 24 reactions and 44 genes.
The model file names no subsystems; reactions are grouped by the subsystem or pathway that their identifiers have in BiGG, VMH, KEGG or MetaCyc, so a group may be only a fragment of its pathway.

1. Cytochrome oxidase bd (ubiquinol-8: 2 protons)
   2 H+ [cytosol] + 0.5 O2 [cytosol] + Ubiquinol-8 [cytosol] -> H2O [cytosol] + Ubiquinone-8 [cytosol] + 2 H+ [extracellular space]
   Genes: WP_012832845.1 and WP_012832846.1 and WP_012832847.1 and WP_041920231.1

2. Glycerol-3-phosphate dehydrogenase (ubiquinone-8)
   Glycerol 3-phosphate + Ubiquinone-8 -> Dihydroxyacetone phosphate + Ubiquinol-8  (cytosol)
   Genes: WP_012836163.1

3. Glycerol-3-phosphate dehydrogenase (demethylmenaquinone-8), EC 1.1.99.5
   2-Demethylmenaquinone 8 + Glycerol 3-phosphate -> 2-Demethylmenaquinol 8 + Dihydroxyacetone phosphate  (cytosol)
   Genes: WP_012836163.1

4. Glucose dehydrogenase (ubiquinone-8 as acceptor) (periplasm)
   Ubiquinone-8 [cytosol] + D-Glucose [periplasm] + H2O [periplasm] -> Ubiquinol-8 [cytosol] + D-Gluconate [periplasm] + H+ [periplasm]
   Genes: WP_012832079.1 or WP_012835388.1

5. L-Lactate dehydrogenase (ubiquinone), EC 1.1.2.3
   L-Lactate + Ubiquinone-8 -> Pyruvate + Ubiquinol-8  (cytosol)
   Genes: WP_012836141.1 or (WP_012834626.1 and WP_012834628.1 and WP_041919906.1)

6. Pyruvate oxidase
   H2O + Pyruvate + Ubiquinone-8 -> Acetate + CO2 + Ubiquinol-8  (cytosol)
   Genes: WP_012834526.1

7. NADH dehydrogenase (ubiquinone-8 )
   H+ + NADH + Ubiquinone-8 -> NAD+ + Ubiquinol-8  (cytosol)
   Genes: WP_012834187.1 or WP_012834490.1 or WP_012834730.1

8. NADH dehydrogenase (demethylmenaquinone-8 & 0 protons)
   2-Demethylmenaquinone 8 + H+ + NADH -> 2-Demethylmenaquinol 8 + NAD+  (cytosol)
   Genes: WP_012834187.1 or WP_012834490.1 or WP_012834730.1

9. NADPH Quinone Reductase (Ubiquinone-8)
   H+ + NADPH + Ubiquinone-8 -> NADP+ + Ubiquinol-8  (cytosol)
   Genes: WP_012834165.1 or WP_012834173.1 or WP_012835911.1

10. NADPH Quinone Reductase (2-Demethylmenaquinone-8)
   2-Demethylmenaquinone 8 + H+ + NADPH -> 2-Demethylmenaquinol 8 + NADP+  (cytosol)
   Genes: WP_012834165.1

11. NAD transhydrogenase, EC 1.6.1.3
   NAD+ + NADPH -> NADH + NADP+  (cytosol)
   Genes: WP_012836156.1 and WP_012836157.1 and WP_041920793.1

12. Nitrate reductase (Ubiquinol-8)
   2 H+ [cytosol] + Nitrate [cytosol] + Ubiquinol-8 [cytosol] -> H2O [cytosol] + Nitrite [cytosol] + Ubiquinone-8 [cytosol] + 2 H+ [extracellular space]
   Genes: WP_012835390.1 and WP_012835391.1 and WP_012835392.1 and WP_012835393.1

13. Nitrite Reductase (NADH), EC 1.7.1.4
   5 H+ + 3 NADH + Nitrite -> 2 H2O + 3 NAD+ + Ammonium  (cytosol)
   Genes: (WP_012833245.1 and WP_012833246.1) or (WP_012834887.1 and WP_012835214.1 and WP_041920647.1)

14. QRr
   H+ + NADPH + Ubiquinone -> NADP+ + Ubiquinol  (cytosol)
   Genes: WP_041919665.1

15. Thioredoxin reductase (NADPH), EC 1.8.1.9
   H+ + NADPH + Oxidized thioredoxin -> NADP+ + Reduced thioredoxin  (cytosol)
   Genes: WP_012832696.1 or WP_012836059.1 or WP_012836060.1 or WP_012836437.1

16. Crotonobetainyl-CoA: carnitine CoA transferase, EC 2.8.3.21
   L-Carnitine + Crotonobetainyl-CoA <-> L-Carnitinyl-CoA + Crotonobetaine  (cytosol)
   Genes: WP_012835155.1

17. Carnityl-CoA dehydratse, EC 4.2.1.149
   L-Carnitinyl-CoA <-> Crotonobetainyl-CoA + H2O  (cytosol)
   Genes: WP_012835074.1

18. CYO1a
   2 H+ [cytosol] + 2 Ferricytochrome c [cytosol] + Ubiquinol [cytosol] -> 2 H+ [extracellular space] + 2 Ferrocytochrome c C42H53FeN8O6S2 [cytosol] + Ubiquinone [cytosol]
   Genes: WP_012834779.1 and WP_012834780.1 and WP_012834781.1

19. CYO1b
   0.5 O2 + 2 Ferrocytochrome c C42H53FeN8O6S2 -> H2O + 2 Ferricytochrome c  (cytosol)
   Genes: WP_012834778.1 and WP_012835001.1 and WP_083775697.1 and WP_085950365.1

20. Glycerol-3-phosphate dehydrogenase (menaquinone-8)
   Glycerol 3-phosphate + Menaquinone 8 -> Dihydroxyacetone phosphate + Menaquinol 8  (cytosol)
   Genes: WP_012836163.1

21. Nitrate reductase (Menaquinol-8)
   2 H+ [cytosol] + Menaquinol 8 [cytosol] + Nitrate [cytosol] -> H2O [cytosol] + Menaquinone 8 [cytosol] + Nitrite [cytosol] + 2 H+ [extracellular space]
   Genes: WP_012835390.1 and WP_012835391.1 and WP_012835392.1 and WP_012835393.1

22. L-Lactate dehydrogenase (menaquinone), EC 1.1.2.3
   L-Lactate + Menaquinone 8 -> Menaquinol 8 + Pyruvate  (cytosol)
   Genes: WP_012836141.1 or (WP_012834626.1 and WP_012834628.1 and WP_041919906.1)

23. NADH dehydrogenase (menaquinone-8 & 0 protons)
   H+ + Menaquinone 8 + NADH -> Menaquinol 8 + NAD+  (cytosol)
   Genes: WP_012834187.1 or WP_012834490.1 or WP_012834730.1

24. NADPH Quinone Reductase (Menaquinone-8)
   H+ + Menaquinone 8 + NADPH -> Menaquinol 8 + NADP+  (cytosol)
   Genes: WP_012834165.1

Genes: WP_012835155.1, WP_012835074.1, WP_012834779.1, WP_012834780.1, WP_012834781.1, WP_012834778.1, WP_012835001.1, WP_083775697.1, WP_085950365.1, WP_012832845.1, WP_012832846.1, WP_012832847.1, WP_041920231.1, WP_012836163.1, WP_012832079.1, WP_012835388.1, WP_012836141.1, WP_012834626.1, WP_012834628.1, WP_041919906.1, WP_012834187.1, WP_012834490.1, WP_012834730.1, WP_012834165.1, WP_012834173.1, WP_012835911.1, WP_012836156.1, WP_012836157.1, WP_041920793.1, WP_012835390.1, WP_012835391.1, WP_012835392.1, WP_012835393.1, WP_012833245.1, WP_012833246.1, WP_012834887.1, WP_012835214.1, WP_041920647.1, WP_012834526.1, WP_041919665.1, WP_012832696.1, WP_012836059.1, WP_012836060.1, WP_012836437.1

Subsystem: Oxidative Phosphorylation